A KEGG organism pathway
Organism: Bombus impatiens (common eastern bumble bee) (Eukaryotes > Animals > Insects > Hymenoptera)
Derived from the reference map by orthology, which does not show that the pathway is active here.

Reactions
* 1D-myo-Inositol 3-phosphate => myo-Inositol. 1D-myo-Inositol 3-phosphate + H2O <=> myo-Inositol + Orthophosphate (R01187, EC 3.1.3.25). Catalysed by myo-inositol-1(or 4)-monophosphatase: 100744827, 100748111, 100748354, 100748475.
* myo-Inositol + CDP-diacylglycerol => 1-Phosphatidyl-D-myo-inositol. CDP-diacylglycerol + myo-Inositol <=> CMP + 1-Phosphatidyl-D-myo-inositol (R01802, EC 2.7.8.11). Catalysed by CDP-diacylglycerol--inositol 3-phosphatidyltransferase: Pis (100744347).
* 1-Phosphatidyl-D-myo-inositol => 1,2-Diacyl-sn-glycerol + Inositol 1-phosphate. 1-Phosphatidyl-D-myo-inositol + H2O <=> Inositol 1-phosphate + 1,2-Diacyl-sn-glycerol (R03332, EC 3.1.4.11). Catalysed by phosphatidylinositol phospholipase C, gamma-1: sl (100748682); phosphatidylinositol phospholipase C, beta: 100740167, Plc21C (100741416), 100745742; phosphatidylinositol phospholipase C, epsilon: 100744997.
* Inositol 1-phosphate => myo-Inositol. Inositol 1-phosphate + H2O <=> myo-Inositol + Orthophosphate (R01185, EC 3.1.3.25). Catalysed by myo-inositol-1(or 4)-monophosphatase: 100744827, 100748111, 100748354, 100748475.
* 1,2-Diacyl-sn-glycerol => Phosphatidate. ATP + 1,2-Diacyl-sn-glycerol <=> ADP + Phosphatidate (R02240, EC 2.7.1.107). Catalysed by diacylglycerol kinase (ATP): Dgkepsilon (100740797), rdgA (100741807), Dgk (100742594), 100743483, 100749653.
* Phosphatidate => CDP-diacylglycerol. CTP + Phosphatidate <=> Diphosphate + CDP-diacylglycerol (R01799, EC 2.7.7.41). Catalysed by phosphatidate cytidylyltransferase: Cds (100742746).
* 1-Phosphatidyl-D-myo-inositol => 1-Phosphatidyl-1D-myo-inositol 4-phosphate. ATP + 1-Phosphatidyl-D-myo-inositol <=> ADP + 1-Phosphatidyl-1D-myo-inositol 4-phosphate (R03361, EC 2.7.1.67). Catalysed by phosphatidylinositol 4-kinase A: Pi4KIIIalpha (100746459); phosphatidylinositol 4-kinase type 2: Pi4KIIalpha (105680221); phosphatidylinositol 4-kinase B: fwd (100745915).
* 1-Phosphatidyl-1D-myo-inositol 4-phosphate => 1-Phosphatidyl-D-myo-inositol 4,5-bisphosphate. ATP + 1-Phosphatidyl-1D-myo-inositol 4-phosphate <=> ADP + 1-Phosphatidyl-D-myo-inositol 4,5-bisphosphate (R03469, EC 2.7.1.68). Catalysed by 1-phosphatidylinositol-4-phosphate 5-kinase: PIP5K59B (100748690).
* 1-Phosphatidyl-D-myo-inositol 4,5-bisphosphate => D-myo-Inositol 1,4,5-trisphosphate + 1,2-Diacyl-sn-glycerol. 1-Phosphatidyl-D-myo-inositol 4,5-bisphosphate + H2O <=> D-myo-Inositol 1,4,5-trisphosphate + 1,2-Diacyl-sn-glycerol (R03435, EC 3.1.4.11). Catalysed by phosphatidylinositol phospholipase C, gamma-1: sl; phosphatidylinositol phospholipase C, beta: 100740167, Plc21C, 100745742; phosphatidylinositol phospholipase C, epsilon: 100744997.
* D-myo-Inositol 1,4,5-trisphosphate => 1D-myo-Inositol 1,4-bisphosphate. D-myo-Inositol 1,4,5-trisphosphate + H2O <=> 1D-myo-Inositol 1,4-bisphosphate + Orthophosphate (R03394, EC 3.1.3.56). Catalysed by inositol polyphosphate 5-phosphatase INPP5A: 5PtaseI (100743250).
* 1D-myo-Inositol 1,4-bisphosphate => myo-Inositol 4-phosphate. 1D-myo-Inositol 1,3,4-trisphosphate + H2O <=> D-myo-Inositol 3,4-bisphosphate + Orthophosphate (R03427, EC 3.1.3.57). Catalysed by inositol polyphosphate 1-phosphatase: Ipp (100748881).
* myo-Inositol 4-phosphate => myo-Inositol. myo-Inositol 4-phosphate + H2O <=> myo-Inositol + Orthophosphate (R01186, EC 3.1.3.25). Catalysed by myo-inositol-1(or 4)-monophosphatase: 100744827, 100748111, 100748354, 100748475.
* D-myo-Inositol 1,4,5-trisphosphate => 1D-myo-Inositol 1,3,4,5-tetrakisphosphate. ATP + D-myo-Inositol 1,4,5-trisphosphate <=> ADP + 1D-myo-Inositol 1,3,4,5-tetrakisphosphate (R03433, EC 2.7.1.127). Catalysed by 1D-myo-inositol-triphosphate 3-kinase: IP3K2 (100741135), IP3K1 (100744684).
* 1D-myo-Inositol 1,3,4,5-tetrakisphosphate => 1D-myo-Inositol 1,3,4-trisphosphate. 1D-myo-Inositol 1,3,4,5-tetrakisphosphate + H2O <=> 1D-myo-Inositol 1,3,4-trisphosphate + Orthophosphate (R03430, EC 3.1.3.56). Catalysed by inositol polyphosphate 5-phosphatase INPP5A: 5PtaseI.
* 1D-myo-Inositol 1,3,4-trisphosphate => D-myo-Inositol 3,4-bisphosphate. 1D-myo-Inositol 1,4-bisphosphate + H2O <=> myo-Inositol 4-phosphate + Orthophosphate (R03393, EC 3.1.3.57). Catalysed by inositol polyphosphate 1-phosphatase: Ipp.
* 1D-myo-Inositol 1,3,4-trisphosphate => 1D-myo-Inositol 1,3,4,6-tetrakisphosphate. ATP + 1D-myo-Inositol 1,3,4-trisphosphate <=> ADP + 1D-myo-Inositol 1,3,4,6-tetrakisphosphate (R03429, EC 2.7.1.159). Catalysed by inositol-1,3,4-trisphosphate 5/6-kinase / inositol-tetrakisphosphate 1-kinase: 100740014.
* 1D-myo-Inositol 1,3,4,6-tetrakisphosphate => 1D-myo-Inositol 1,3,4,5,6-pentakisphosphate. ATP + 1D-myo-Inositol 1,3,4,6-tetrakisphosphate <=> ADP + 1D-myo-Inositol 1,3,4,5,6-pentakisphosphate (R03478, EC 2.7.1.140). Catalysed by inositol-polyphosphate multikinase: Ipk2 (100741069).
* 1D-myo-Inositol 1,3,4,5,6-pentakisphosphate => Phytic acid. Phytic acid + ADP <=> 1D-myo-Inositol 1,3,4,5,6-pentakisphosphate + ATP (R05202, EC 2.7.1.158). Catalysed by inositol-pentakisphosphate 2-kinase: Ipk1 (100748798).
* Phytic acid => 1-Diphosinositol pentakisphosphate. ATP + Phytic acid <=> ADP + 1-Diphosinositol pentakisphosphate (R05799, EC 2.7.4.24). Catalysed by inositol-hexakisphosphate/diphosphoinositol-pentakisphosphate 1-kinase: l(1)G0196 (100746993).
* 1-Diphosinositol pentakisphosphate => 1D-myo-Inositol 1,5-bis(diphosphate) 2,3,4,6-tetrakisphosphate. ATP + 1-Diphosinositol pentakisphosphate <=> ADP + 1D-myo-Inositol 1,5-bis(diphosphate) 2,3,4,6-tetrakisphosphate (R10548, EC 2.7.4.21). Catalysed by inositol-hexakisphosphate 5-kinase: Ip6k (100745768).
* Phytic acid => 5-PP-InsP5. ATP + Phytic acid <=> ADP + 5-PP-InsP5 (R09087, EC 2.7.4.21). Catalysed by inositol-hexakisphosphate 5-kinase: Ip6k.
* 5-PP-InsP5 => 1D-myo-Inositol 1,5-bis(diphosphate) 2,3,4,6-tetrakisphosphate. ATP + 5-PP-InsP5 <=> ADP + 1D-myo-Inositol 1,5-bis(diphosphate) 2,3,4,6-tetrakisphosphate (R08964, EC 2.7.4.24). Catalysed by inositol-hexakisphosphate/diphosphoinositol-pentakisphosphate 1-kinase: l(1)G0196.
* 1D-myo-Inositol 1,3,4-trisphosphate => D-myo-Inositol 1,3-bisphosphate. 1D-myo-Inositol 1,3,4-trisphosphate + H2O <=> D-myo-Inositol 1,3-bisphosphate + Orthophosphate (R10950, EC 3.1.3.66). Catalysed by inositol polyphosphate-4-phosphatase: 100740641.
* 1D-myo-Inositol 1,3,4,5-tetrakisphosphate => 1D-myo-Inositol 1,3,4,5,6-pentakisphosphate. ATP + 1D-myo-Inositol 1,3,4,5-tetrakisphosphate <=> ADP + 1D-myo-Inositol 1,3,4,5,6-pentakisphosphate (R10953, EC 2.7.1.151). Catalysed by inositol-polyphosphate multikinase: Ipk2.
* D-myo-Inositol 1,4,5-trisphosphate => 1D-myo-Inositol 1,4,5,6-tetrakisphosphate. ATP + D-myo-Inositol 1,4,5-trisphosphate <=> ADP + 1D-myo-Inositol 1,4,5,6-tetrakisphosphate (R05800, EC 2.7.1.151). Catalysed by inositol-polyphosphate multikinase: Ipk2.
* 1D-myo-Inositol 1,4,5,6-tetrakisphosphate => 1D-myo-Inositol 1,3,4,5,6-pentakisphosphate. ATP + 1D-myo-Inositol 1,4,5,6-tetrakisphosphate <=> ADP + 1D-myo-Inositol 1,3,4,5,6-pentakisphosphate (R05801, EC 2.7.1.151). Catalysed by inositol-polyphosphate multikinase: Ipk2.
* 1-Phosphatidyl-D-myo-inositol 4,5-bisphosphate => 1-Phosphatidyl-1D-myo-inositol 4-phosphate. 1-Phosphatidyl-D-myo-inositol 4,5-bisphosphate + H2O <=> 1-Phosphatidyl-1D-myo-inositol 4-phosphate + Orthophosphate (R04404, EC 3.1.3.36). Catalysed by inositol polyphosphate 5-phosphatase INPP5B/F: Ocrl (100741804); inositol polyphosphate 5-phosphatase INPP5E: INPP5E (100741963); synaptojanin: Synj (100748938).
* 1-Phosphatidyl-1D-myo-inositol 4-phosphate => 1-Phosphatidyl-1D-myo-inositol 3,4-bisphosphate. ATP + 1-Phosphatidyl-1D-myo-inositol 4-phosphate <=> ADP + 1-Phosphatidyl-1D-myo-inositol 3,4-bisphosphate (R05795, EC 2.7.1.154). Catalysed by phosphatidylinositol-4-phosphate 3-kinase: Pi3K68D (100748686); phosphoinositide-3-kinase regulatory subunit alpha/beta/delta: Pi3K21B (100743083).
* 1-Phosphatidyl-1D-myo-inositol 3,4-bisphosphate => 1-Phosphatidyl-1D-myo-inositol 3-phosphate. D-myo-Inositol 3,4-bisphosphate + H2O <=> 1D-myo-Inositol 3-phosphate + Orthophosphate (R04372, EC 3.1.3.66). Catalysed by inositol polyphosphate-4-phosphatase: 100740641.
* 1-Phosphatidyl-1D-myo-inositol 3-phosphate => 1-Phosphatidyl-D-myo-inositol. 1-Phosphatidyl-1D-myo-inositol 3-phosphate + H2O <=> 1-Phosphatidyl-D-myo-inositol + Orthophosphate (R03363, EC 3.1.3.67). Catalysed by phosphatidylinositol-3,4,5-trisphosphate 3-phosphatase and dual-specificity protein phosphatase PTEN: Pten (100743534).
* 1-Phosphatidyl-D-myo-inositol => 1-Phosphatidyl-1D-myo-inositol 3-phosphate. ATP + 1-Phosphatidyl-D-myo-inositol <=> ADP + 1-Phosphatidyl-1D-myo-inositol 3-phosphate (R03362, EC 2.7.1.137, 2.7.1.154). Catalysed by phosphatidylinositol 3-kinase: Pi3K59F (100743734); phosphatidylinositol-4-phosphate 3-kinase: Pi3K68D; phosphoinositide-3-kinase regulatory subunit alpha/beta/delta: Pi3K21B.
* 1-Phosphatidyl-1D-myo-inositol 3-phosphate => 1-Phosphatidyl-1D-myo-inositol 3,5-bisphosphate. ATP + 1-Phosphatidyl-1D-myo-inositol 3-phosphate <=> ADP + 1-Phosphatidyl-1D-myo-inositol 3,5-bisphosphate (R05802, EC 2.7.1.150). Catalysed by 1-phosphatidylinositol-3-phosphate 5-kinase: fab1 (100741836).
* 1-Phosphatidyl-1D-myo-inositol 3,5-bisphosphate => 1-Phosphatidyl-1D-myo-inositol 5-phosphate. 1-Phosphatidyl-1D-myo-inositol 3,5-bisphosphate + H2O <=> 1-Phosphatidyl-1D-myo-inositol 5-phosphate + Orthophosphate (R10928, EC 3.1.3.95). Catalysed by myotubularin-related protein 1/2: mtm (100741387); myotubularin-related protein 3/4: 100747122; myotubularin-related protein 6/7/8: Mtmr6 (100749527); myotubularin-related protein 14: EDTP (100746416).
* 1-Phosphatidyl-1D-myo-inositol 5-phosphate => 1-Phosphatidyl-D-myo-inositol 4,5-bisphosphate. ATP + 1-Phosphatidyl-1D-myo-inositol 5-phosphate <=> ADP + 1-Phosphatidyl-D-myo-inositol 4,5-bisphosphate (R05803, EC 2.7.1.149). Catalysed by 1-phosphatidylinositol-5-phosphate 4-kinase: PIP4K (100747035).
* 1-Phosphatidyl-D-myo-inositol 4,5-bisphosphate => Phosphatidylinositol-3,4,5-trisphosphate. ATP + 1-Phosphatidyl-D-myo-inositol 4,5-bisphosphate <=> ADP + Phosphatidylinositol-3,4,5-trisphosphate (R04545, EC 2.7.1.153). Catalysed by phosphatidylinositol-4,5-bisphosphate 3-kinase catalytic subunit alpha/beta/delta: Pi3K92E (100748255); phosphoinositide-3-kinase regulatory subunit alpha/beta/delta: Pi3K21B.
* Phosphatidylinositol-3,4,5-trisphosphate => 1-Phosphatidyl-D-myo-inositol 4,5-bisphosphate. Phosphatidylinositol-3,4,5-trisphosphate + H2O <=> 1-Phosphatidyl-D-myo-inositol 4,5-bisphosphate + Orthophosphate (R04513, EC 3.1.3.67). Catalysed by phosphatidylinositol-3,4,5-trisphosphate 3-phosphatase and dual-specificity protein phosphatase PTEN: Pten.
* 1-Phosphatidyl-D-myo-inositol 4,5-bisphosphate => 1-Phosphatidyl-1D-myo-inositol 5-phosphate. 1-Phosphatidyl-D-myo-inositol 4,5-bisphosphate + H2O <=> 1-Phosphatidyl-1D-myo-inositol 5-phosphate + Orthophosphate (R08981, EC 3.1.3.78). Catalysed by phosphatidylinositol-4,5-bisphosphate 4-phosphatase: 100749086.
* Phosphatidylinositol-3,4,5-trisphosphate => 1-Phosphatidyl-1D-myo-inositol 3,4-bisphosphate. Phosphatidylinositol-3,4,5-trisphosphate + H2O <=> 1-Phosphatidyl-1D-myo-inositol 3,4-bisphosphate + Orthophosphate (R09827, EC 3.1.3.36). Catalysed by inositol polyphosphate 5-phosphatase INPP5B/F: Ocrl; inositol polyphosphate 5-phosphatase INPP5E: INPP5E; synaptojanin: Synj.
* 1-Phosphatidyl-1D-myo-inositol 4-phosphate => 1,2-Diacyl-sn-glycerol + 1D-myo-Inositol 1,4-bisphosphate. 1-Phosphatidyl-1D-myo-inositol 4-phosphate + H2O <=> 1D-myo-Inositol 1,4-bisphosphate + 1,2-Diacyl-sn-glycerol (R10952, EC 3.1.4.11). Catalysed by phosphatidylinositol phospholipase C, gamma-1: sl; phosphatidylinositol phospholipase C, beta: 100740167, Plc21C, 100745742; phosphatidylinositol phospholipase C, epsilon: 100744997.
* 1-Phosphatidyl-1D-myo-inositol 4-phosphate => 1-Phosphatidyl-D-myo-inositol. 1-Phosphatidyl-1D-myo-inositol 4-phosphate + H2O <=> 1-Phosphatidyl-D-myo-inositol + Orthophosphate (R11680, EC 3.1.3.-). Catalysed by phosphatidylinositol 4-phosphatase: Sac1 (100741634); phosphatidylinositol 4-phosphatase: sp3 (100747266).
* 1-Phosphatidyl-D-myo-inositol => 1-Phosphatidyl-1D-myo-inositol 5-phosphate. ATP + 1-Phosphatidyl-D-myo-inositol <=> ADP + 1-Phosphatidyl-1D-myo-inositol 5-phosphate (R10951, EC 2.7.1.150). Catalysed by 1-phosphatidylinositol-3-phosphate 5-kinase: fab1.

Other genes on the map
* 100743475: putative inositol monophosphatase 3 [K15759; EC 3.1.3.7]
* Itpr (100747875): inositol 1,4,5-trisphosphate receptor isoform X4 [K04958]
* Pkc53E (100746615): protein kinase C, brain isozyme isoform X1 [K02677; EC 2.7.11.13]
* 100743490: calmodulin [K02183]
* 100743795: calmodulin-like protein 4 [K02183]
* 100747071: calmodulin-beta isoform X1 [K02183]

Name of this pathway: Phosphatidylinositol signaling system - Bombus impatiens (common eastern bumble bee)
KEGG pathway bim04070
Class: Environmental Information Processing > Signal transduction
